ADP-L-glycero-beta-D-manno-heptose biosynthesis in Cupriavidus phytorum

Class: Nucleotide-sugar biosynthesis. Proteins placed by automatic annotation (unreviewed entries).

Sub-pathway: ADP-L-glycero-beta-D-manno-heptose from D-glycero-beta-D-manno-heptose 7-phosphate
Step 4 of 4: ADP-glyceromanno-heptose 6-epimerase (EC 5.1.3.20). Genes: hldD (C7416_103470, A0A2W7P9V7)
  ADP-D-glycero-beta-D-manno-heptose = ADP-L-glycero-beta-D-manno-heptose [RHEA:17577]
